A KEGG organism pathway
Organism: Pseudomonas trivialis (Prokaryotes > Bacteria > other Gammaproteobacteria > Pseudomonas)
Derived from the reference map by orthology, which does not show that the pathway is active here.

Interactions and regulation (reference wiring, genes placed by orthology)
  Key: -> activation, -| inhibition, => induced expression, =| repressed expression, --- binding, -+- dissociation, ..> indirect effect, -/- lost interaction, ... state change.
  AA957_22925 [qseC] -> AA957_22920 [qseB]; AA957_05730 [kdpE] (phosphorylation)
  AA957_17240 [crp]/AA957_13410 [crp]/AA957_06475 [crp] => AA957_14060 [zur]
  AA957_24940 [toxJ] => AA957_17740 [ribA]; AA957_02535 [TC.BAT2]/AA957_02540 [TC.BAT2]/AA957_07025 [TC.BAT2]; AA957_07225 [oprM]/AA957_28720 [oprM]

Genes
  AA957_11475: RNA-binding protein Hfq [K03666]
  AA957_17215: anthranilate synthase component I [K01657; EC 4.1.3.27]
  AA957_17220: anthranilate synthase component II [K01658; EC 4.1.3.27]
  AA957_16605: MFS transporter [K18100; EC 2.4.1.-]
  AA957_05600: phospho-2-dehydro-3-deoxyheptonate aldolase [K01626; EC 2.5.1.54]
  AA957_05505: phospho-2-dehydro-3-deoxyheptonate aldolase [K01626; EC 2.5.1.54]
  AA957_03665: phospho-2-dehydro-3-deoxyheptonate aldolase [K01626; EC 2.5.1.54]
  AA957_22925: histidine kinase [K07645; EC 2.7.13.3]
  AA957_22920: transcriptional regulator [K07666]
  AA957_05730: transcriptional regulator [K07667]
  AA957_06025: LuxR family transcriptional regulator [K07782]
  AA957_08030: spermidine/putrescine ABC transporter substrate-binding protein [K02055]
  AA957_04695: ABC transporter substrate-binding protein [K02055]
  AA957_03325: ABC transporter substrate-binding protein [K02055]
  AA957_08590: signal peptide prediction [K02055]
  AA957_17185: spermidine/putrescine ABC transporter substrate-binding protein [K02055]
  AA957_26350: ABC transporter substrate-binding protein [K02055]
  AA957_08045: spermidine/putrescine ABC transporter permease [K02053]
  AA957_04710: ABC transporter permease [K02053]
  AA957_03335: polyamine ABC transporter permease [K02053]
  AA957_17195: polyamine ABC transporter permease [K02053]
  AA957_26355: ABC transporter permease [K02053]
  AA957_26360: ABC transporter permease [K02053]
  AA957_08040: spermidine/putrescine ABC transporter permease [K02054]
  AA957_04705: ABC transporter permease [K02054]
  AA957_03330: ABC transporter permease [K02054]
  AA957_17190: polyamine ABC transporter substrate-binding protein [K02054]
  AA957_08035: polyamine ABC transporter ATP-binding protein [K02052]
  AA957_04715: spermidine/putrescine ABC transporter ATP-binding protein [K02052]
  AA957_03340: branched-chain amino acid ABC transporter substrate-binding protein [K02052]
  AA957_17180: spermidine/putrescine ABC transporter ATP-binding protein [K02052]
  AA957_26365: iron ABC transporter substrate-binding protein [K02052]
  AA957_07380: leucine ABC transporter substrate-binding protein [K01999]
  AA957_11310: amino acid ABC transporter substrate-binding protein [K01999]
  AA957_25070: branched-chain amino acid ABC transporter substrate-binding protein [K01999]
  AA957_25540: ABC transporter permease [K01999]
  AA957_07385: branched-chain amino acid transporter permease subunit LivH [K01997]
  AA957_11305: branched-chain amino acid transporter permease subunit LivH [K01997]
  AA957_25065: ABC transporter permease [K01997]
  AA957_25530: ABC transporter permease [K01997]
  livM (AA957_07390): leucine/isoleucine/valine transporter permease subunit [K01998]
  AA957_11300: branched-chain amino acid ABC transporter permease [K01998]
  AA957_25060: ABC transporter permease [K01998]
  AA957_25535: ABC transporter permease [K01998]
  livG (AA957_07395): leucine/isoleucine/valine transporter ATP-binding subunit [K01995]
  AA957_11295: ABC transporter [K01995]
  AA957_25055: ABC transporter [K01995]
  AA957_25525: ABC transporter [K01995]
  AA957_07400: ABC transporter ATP-binding protein [K01996]
  AA957_11290: ABC transporter ATP-binding protein [K01996]
  AA957_25050: ABC transporter [K01996]
  AA957_25545: branched-chain amino acid ABC transporter ATP-binding protein [K01996]
  AA957_27485: long-chain fatty acid--CoA ligase [K01897; EC 6.2.1.3]
  AA957_20660: long-chain fatty acid--CoA ligase [K01897; EC 6.2.1.3]
  AA957_20665: long-chain fatty acid--CoA ligase [K01897; EC 6.2.1.3]
  AA957_05005: AMP-binding protein [K01897; EC 6.2.1.3]
  AA957_17240: cyclic AMP receptor protein [K10914]
  AA957_13410: Crp/Fnr family transcriptional regulator [K10914]
  AA957_06475: cyclic nucleotide-binding protein [K10914]
  AA957_14060: Fur family transcriptional regulator [K09823]
  AA957_24940: LuxR family transcriptional regulator [K20330]
  AA957_17740: GTP cyclohydrolase [K01497; EC 3.5.4.25]
  AA957_02535: membrane protein [K09936]
  AA957_02540: membrane protein [K09936]
  AA957_07025: membrane protein [K09936]
  AA957_07225: multidrug transporter [K18139]
  AA957_28720: transporter [K18139]
  AA957_05995: diguanylate cyclase [K02035]
  AA957_24375: ABC transporter substrate-binding protein [K02035]
  AA957_24385: ABC transporter substrate-binding protein [K02035]
  AA957_24655: ABC transporter substrate-binding protein [K02035]
  AA957_06015: ABC transporter permease [K02033]
  AA957_24380: ABC transporter permease [K02033]
  AA957_24660: ABC transporter permease [K02033]
  AA957_06010: nickel ABC transporter permease [K02034]
  AA957_24390: D-ala-D-ala transporter subunit [K02034]
  AA957_24665: DNA-directed RNA polymerase subunit alpha [K02034]
  AA957_24670: ABC transporter [K02031]
  AA957_24395: peptide ABC transporter ATP-binding protein [K02031]
  AA957_06005: methionine ABC transporter ATP-binding protein [K02031]
  AA957_06000: ABC transporter ATP-binding protein [K02032]
  AA957_24400: peptide ABC transporter ATP-binding protein [K02032]
  AA957_14440: membrane protein insertase [K03217]
  AA957_17375: preprotein translocase subunit SecE [K03073]
  secY (AA957_17540): preprotein translocase subunit SecY [K03076]
  AA957_19505: preprotein translocase subunit YajC [K03210]
  secA (AA957_20190): preprotein translocase subunit SecA [K03070; EC 7.4.2.8]
  AA957_16160: cell division protein FtsY [K03110]
  AA957_12390: preprotein translocase subunit SecB [K03071]
  AA957_19800: RNA-binding protein [K03106; EC 3.6.5.4]

This pathway is Quorum sensing - Pseudomonas trivialis.
KEGG pathway ptv02024
Class: Cellular Processes > Cellular community - prokaryotes
